One subsystem of EMBL GEMs Nocardiopsis baichengensis YIM 90130, a genome-scale metabolic model of Nocardiopsis baichengensis YIM 90130: 10 reactions and 7 genes.
The model file names no subsystems; reactions are grouped by the subsystem or pathway that their identifiers have in BiGG, VMH, KEGG or MetaCyc, so a group may be only a fragment of its pathway.

1. Alpha amylase, EC 3.2.1.1
   Starch → Dextrin  (extracellular space)
   Genes: WP_017557642.1

2. Aldehyde dehydrogenase  propanal  NAD
   H2O + NAD+ + Propanal → 2 H+ + NADH + Propionate (n-C3:0)  (cytosol)
   Genes: WP_017557434.1

3. Aldehyde dehydrogenase  aminoacetaldehyde  NAD
   H2O + NAD+ + Aminoacetaldehyde → Glycine + H+ + NADH  (cytosol)
   Genes: WP_017557434.1

4. Aldehyde dehydrogenase  hexanal  NAD, EC 1.2.1.3, 1.2.1.36, 1.2.1.48
   H2O + NAD+ + Hexanal → 2 H+ + Hexanoate (n-C6:0) + NADH  (cytosol)
   Genes: WP_017557434.1

5. Arabinose reductase, EC 1.1.1.2, 1.1.1.21
   L-Arabinose + H+ + NADPH ⇌ NADP+ + L Arabinitol  (cytosol)
   Genes: WP_017541666.1

6. Glyoxalate carboligase, EC 4.1.1.47
   2 Glyoxylate + H+ → CO2 + 2 Hydroxy 3 oxopropanoate  (cytosol)
   Genes: WP_017555712.1

7. 2 hydroxy 3 oxopropionate reductase  NAD, EC 1.1.1, 1.1.1.60
   (R)-Glycerate + NAD+ ⇌ H+ + NADH + 2 Hydroxy 3 oxopropanoate  (cytosol)
   Genes: WP_017557251.1

8. Gluconokinase, EC 2.7.1.12
   ATP + D Gluconate → 6-Phospho-D-gluconate + ADP + H+  (cytosol)

9. Alpha N arabinofuranosidase
   3 H2O + Alpha L Arabinan → 3 L-Arabinose  (extracellular space)
   Genes: WP_017557005.1

10. Salicin 6 phosphate glucohydrolase, EC 3.2.1.86
   H2O + Salicin 6-phosphate → D-Glucose 6-phosphate + 2 Hydroxymethyl phenol  (cytosol)
   Genes: WP_017556237.1

Subsystem: Carbohydrates and related molecules